Tryptophan metabolism - Cannabis sativa (hemp)
KEGG pathway csav00380
Organism: Cannabis sativa (hemp) (Eukaryotes > Plants > Eudicots > Hemp family)
Projected from a reference pathway through KEGG orthologs, so not all of it need apply to this organism.
Class: Metabolism > Amino acid metabolism

[Melatonin biosynthesis, plants, tryptophan => serotonin => melatonin (module M00936, complete in this genome)]
1) L-Tryptophan => Tryptamine. L-Tryptophan <=> Tryptamine + CO2 (R00685, EC 4.1.1.105, 4.1.1.28). Catalysed by aromatic-L-amino-acid/L-tryptophan decarboxylase: 115696858, 115697085, 115700874, 115715119, 115721792, 115721880, 115721881, 115721908, 115721923, 115721953, 115723206, 115725218, 115725219, 133037429.
2) Tryptamine => Serotonin. Tryptamine + [Reduced NADPH---hemoprotein reductase] + Oxygen <=> Serotonin + [Oxidized NADPH---hemoprotein reductase] + H2O (R12659, EC 1.14.14.186). Catalysed by tryptamine 5-hydroxylase: 115714384.
3) Serotonin => N-Acetylserotonin. Acetyl-CoA + Serotonin <=> CoA + N-Acetylserotonin (R02911, EC 2.3.1.87). Catalysed by aralkylamine N-acetyltransferase: 115716162, 115725561.
4) N-Acetylserotonin => Melatonin. S-Adenosyl-L-methionine + N-Acetylserotonin <=> S-Adenosyl-L-homocysteine + Melatonin (R03130, EC 2.1.1.4). Catalysed by caffeic acid 3-O-methyltransferase / acetylserotonin O-methyltransferase / flavone 3'-O-methyltransferase: 115703695, 115703767, 115704986, 115706437, 115706440, 115706441, 115716367, 115716906, 115721930, 115723302, 133031098, 133033009, 133036025; acetylserotonin O-methyltransferase, plant: 115698874, 115700239, 115701238, 115701431, 115703311, 115708181, 115718850, 115719064, 115719337, 115721876, 115723918, 133028938, 133039008, 133039009.

[Further reactions]
* 5-Hydroxy-L-tryptophan => Serotonin. 5-Hydroxy-L-tryptophan <=> Serotonin + CO2 (R02701, EC 4.1.1.28). Catalysed by aromatic-L-amino-acid/L-tryptophan decarboxylase: 115696858, 115697085, 115700874, 115715119, 115721792, 115721880, 115721881, 115721908, 115721923, 115721953, 115723206, 115725218, 115725219, 133037429.
* 3-Hydroxyanthranilate => Cinnavalininate. 2 3-Hydroxyanthranilate + 4 Oxygen <=> Cinnavalininate + 2 Superoxide + 2 Hydrogen peroxide + 2 H+ (R02670, EC 1.11.1.6). Catalysed by catalase: 115709755, 115713783, 115713788.
* Indole-3-acetate => 2-Oxoindole-3-acetate. Indole-3-acetate + 2-Oxoglutarate + Oxygen <=> 2-Oxoindole-3-acetate + Succinate + CO2 (R12501, EC 1.14.11.-). Catalysed by 2-oxoglutarate-dependent dioxygenase: 115698498, 115698798.
* Indole-3-acetaldehyde => Indole-3-acetate. Indole-3-acetaldehyde + NAD+ + H2O <=> Indole-3-acetate + NADH + H+ (R02678, EC 1.2.1.3). Catalysed by aldehyde dehydrogenase (NAD+): 115695191, 115707863, 115709636, 115712756, 115714851, 115715183, 115721408; aldehyde dehydrogenase family 7 member A1: 115706478.
* Indolepyruvate => Indole-3-acetate. Indolepyruvate + NADPH + H+ + Oxygen <=> Indole-3-acetate + NADP+ + H2O + CO2 (R10181, EC 1.14.13.168). Catalysed by indole-3-pyruvate monooxygenase: 115702268, 115702302, 115704335, 115704920, 115712372, 115713363, 115719231, 115722661.
* Indolepyruvate => L-Tryptophan. L-Methionine + Indolepyruvate <=> 4-Methylthio-2-oxobutanoic acid + L-Tryptophan (R12055, EC 2.6.1.-). Catalysed by aromatic aminotransferase: 115697430, 115699125.
* (Indol-3-yl)acetamide => Indole-3-acetate. (Indol-3-yl)acetamide + H2O <=> Indole-3-acetate + Ammonia (R03096, EC 3.5.1.4). Catalysed by amidase: 115704473, 115704477, 115704481, 115719677, 133028928, 133031741.
* Indolylmethylthiohydroximate => Indolylmethyl-desulfoglucosinolate. Indolylmethylthiohydroximate + UDP-glucose <=> Indolylmethyl-desulfoglucosinolate + UDP (R08164, EC 2.4.1.195). Catalysed by N-hydroxythioamide S-beta-glucosyltransferase: 115709637, 115712063.
* L-Tryptophan => Indolepyruvate. L-Tryptophan + Pyruvate <=> Indolepyruvate + L-Alanine (R10180, EC 2.6.1.99). Catalysed by L-tryptophan---pyruvate aminotransferase: 115711631, 115714732.
* 2-Oxoadipate => Glutaryl-CoA. 2-Oxoadipate + CoA + NAD+ <=> Glutaryl-CoA + CO2 + NADH + H+ (R01933, EC 1.2.1.-). Catalysed by dihydrolipoyl dehydrogenase: 115722255, 115722513, 115723412; 2-oxoglutarate dehydrogenase E2 component (dihydrolipoamide succinyltransferase): 115713017.
* Crotonoyl-CoA => (S)-3-Hydroxybutanoyl-CoA. (S)-3-Hydroxybutanoyl-CoA <=> Crotonoyl-CoA + H2O (R03026, EC 4.2.1.17). Catalysed by enoyl-CoA hydratase: 115722320.
* Acetoacetyl-CoA => Acetyl-CoA. 2 Acetyl-CoA <=> CoA + Acetoacetyl-CoA (R00238, EC 2.3.1.9). Catalysed by acetyl-CoA C-acetyltransferase: 115699135, 115707261.
* 5-Hydroxykynurenine => 5-Hydroxykynurenamine. 5-Hydroxykynurenamine + CO2 <=> 5-Hydroxykynurenine (R04909, EC 4.1.1.28). Catalysed by aromatic-L-amino-acid/L-tryptophan decarboxylase: 115696858, 115697085, 115700874, 115715119, 115721792, 115721880, 115721881, 115721908, 115721923, 115721953, 115723206, 115725218, 115725219, 133037429.
* 5-Hydroxyindoleacetaldehyde => 5-Hydroxyindoleacetate. 5-Hydroxyindoleacetaldehyde + NAD+ + H2O <=> 5-Hydroxyindoleacetate + H+ + NADH (R04903, EC 1.2.1.3). Catalysed by aldehyde dehydrogenase (NAD+): 115695191, 115707863, 115709636, 115712756, 115714851, 115715183, 115721408; aldehyde dehydrogenase family 7 member A1: 115706478.

[Modules complete in this genome]
* Melatonin biosynthesis, plants, tryptophan => serotonin => melatonin (M00936)
